Pathway: Sulfur relay system - Lentzea xerophila
KEGG pathway lxr04122
Organism: Lentzea xerophila (Prokaryotes > Bacteria > Actinomycetota > Lentzea)
Derived from the reference map by orthology, which does not show that the pathway is active here.
Only part of this genome's gene assignments is listed here.
Class: Genetic Information Processing > Folding, sorting and degradation

## Interactions and regulation (reference wiring, genes placed by orthology)
Key: -> activation, -| inhibition, => induced expression, =| repressed expression, --- binding, -+- dissociation, ..> indirect effect, -/- lost interaction, ... state change.
ACRSBM_05845 [iscS] -> moeZ

## Genes
mnmA (ACRSBM_03780): tRNA-uridine 2-sulfurtransferase [K00566; EC 2.8.1.13]
thiS (ACRSBM_37870): sulfur carrier protein [K03154]
moaC (ACRSBM_37610): cyclic pyranopterin monophosphate synthase [K03637; EC 4.6.1.17]
moaA (ACRSBM_37585): GTP 3',8-cyclase [K03639; EC 4.1.99.22]
ACRSBM_05845: aminotransferase class V-fold PLP-dependent enzyme [K04487; EC 2.8.1.7]
ACRSBM_33125: Mov34/MPN/PAD-1 family protein [K21140; EC 3.13.1.6]
moeZ (ACRSBM_35455): sulfur-carrier protein adenylyltransferase/sulfurtransferase [K21147; EC 2.7.7.80, 2.7.7.-, 2.8.1.11, 2.8.1.-]
